Organism: Corynebacterium gallinarum. Proteins placed by automatic annotation (unreviewed entries).

Member: glucose-1-phosphate adenylyltransferase (EC 2.7.7.27). Genes: glgC (H9627_09930, A0A8I0LBA4)
  alpha-D-glucose 1-phosphate + ATP + H(+) = ADP-alpha-D-glucose + diphosphate [RHEA:12120]
Other members. Genes: glgB (H9627_09390, A0A8I0LFZ4)

Pathway: glycogen biosynthesis (glycan biosynthesis) in Corynebacterium gallinarum.
